L-tryptophan degradation via kynurenine pathway in Limosa lapponica baueri

Class: Amino-acid degradation. Proteins placed by automatic annotation (unreviewed entries).

Sub-pathway: L-kynurenine from L-tryptophan
Step 1 of 2: tryptophan 2,3-dioxygenase (EC 1.13.11.11). Genes: TDO2 (llap_2266, A0A2I0UN39)
  L-tryptophan + O2 = N-formyl-L-kynurenine [RHEA:24536]
